A KEGG organism pathway
Organism: Lederbergia lenta (Prokaryotes > Bacteria > Bacilli > Lederbergia)
The steps and any description are KEGG's general ones. This genome's genes are matched to them by orthology.

## Reactions
- D-Ornithine <=> 5-Amino-2-oxopentanoic acid. D-Ornithine + 2-Oxo acid <=> 5-Amino-2-oxopentanoic acid + D-Amino acid (R02459, EC 2.6.1.21). Catalysed by D-alanine transaminase: dat (NCTC4824_03144).
- D-Arginine <=> 5-Guanidino-2-oxopentanoate. D-Arginine + 2-Oxo acid <=> 5-Guanidino-2-oxopentanoate + D-Amino acid (R02924, EC 2.6.1.21). Catalysed by D-alanine transaminase: dat.
- L-Alanine <=> D-Alanine (R00401, EC 5.1.1.1). Catalysed by alanine racemase: alr (NCTC4824_00740).
- D-Alanine <=> Pyruvate. D-Alanine + 2-Oxoglutarate <=> Pyruvate + D-Glutamate (R01148, EC 2.6.1.21). Catalysed by D-alanine transaminase: dat.
- D-Alanine => D-Alanyl-D-alanine. ATP + 2 D-Alanine <=> ADP + Orthophosphate + D-Alanyl-D-alanine (R01150, EC 6.3.2.4). Catalysed by D-alanine-D-alanine ligase: ddl (NCTC4824_00732).
- D-Alanine <=> Pyruvate. D-Amino acid + Pyruvate <=> 2-Oxo acid + D-Alanine (R01344, EC 2.6.1.21). Catalysed by D-alanine transaminase: dat.
- D-Glutamine => D-Glutamate. D-Glutamine + H2O <=> D-Glutamate + Ammonia (R01579, EC 3.5.1.2). Catalysed by glutaminase: glsA (NCTC4824_00550); phosphoribosylformylglycinamidine synthase subunit PurQ / glutaminase: purQ (NCTC4824_00906).
- D-Glutamate => UDP-N-acetylmuramoyl-L-alanyl-D-glutamate. ATP + UDP-N-acetylmuramoyl-L-alanine + D-Glutamate <=> ADP + Orthophosphate + UDP-N-acetylmuramoyl-L-alanyl-D-glutamate (R02783, EC 6.3.2.9). Catalysed by UDP-N-acetylmuramoylalanine--D-glutamate ligase: murD (NCTC4824_02753).
- L-Glutamate <=> D-Glutamate (R00260, EC 5.1.1.3). Catalysed by glutamate racemase: racE (NCTC4824_01512).
- D-Phenylalanine <=> Phenylpyruvate. D-Phenylalanine + 2-Oxoglutarate <=> Phenylpyruvate + D-Glutamate (R01582, EC 2.6.1.21). Catalysed by D-alanine transaminase: dat.
- meso-2,6-Diaminoheptanedioate => L-Lysine. meso-2,6-Diaminoheptanedioate <=> L-Lysine + CO2 (R00451, EC 4.1.1.20). Catalysed by diaminopimelate decarboxylase: lysA (NCTC4824_01860).
- D-Lysine => 6-Amino-2-oxohexanoate. D-Lysine + 2-Oxo acid <=> 6-Amino-2-oxohexanoate + D-Amino acid (R02851, EC 2.6.1.21). Catalysed by D-alanine transaminase: dat.

This pathway is D-Amino acid metabolism - Lederbergia lenta.
KEGG pathway blen00470
Class: Metabolism > Metabolism of other amino acids
